Heme A biosynthesis in Rhodopseudomonas rhenobacensis

Class: Porphyrin-containing compound metabolism. Proteins placed by automatic annotation (unreviewed entries).

Sub-pathway: heme A from heme O
Step 1 of 1: heme a synthase (EC 1.17.99.9). Genes: ctaA (HNR60_000464, A0A7W7Z0G2)
  Fe(II)-heme o + 2 A + H2O = Fe(II)-heme a + 2 AH2 [RHEA:63388]
